Pathway: Protein export - Luteimonas fraxinea
KEGG pathway lfx03060
Organism: Luteimonas fraxinea (Prokaryotes > Bacteria > other Gammaproteobacteria > Luteimonas)
Genes are placed on KEGG's reference pathway by orthology. The organism may not use every step.
Class: Genetic Information Processing > Folding, sorting and degradation

[Genes]
- secY (LU699_03665): preprotein translocase subunit SecY [K03076]
- secE (LU699_03830): preprotein translocase subunit SecE [K03073]
- secG (LU699_14550): preprotein translocase subunit SecG [K03075]
- secD (LU699_13995): protein translocase subunit SecD [K03072]
- secF (LU699_14000): protein translocase subunit SecF [K03074]
- yajC (LU699_13990): preprotein translocase subunit YajC [K03210]
- yidC (LU699_08835): membrane protein insertase YidC [K03217]
- secA (LU699_04690): preprotein translocase subunit SecA [K03070; EC 7.4.2.8]
- secB (LU699_09140): protein-export chaperone SecB [K03071]
- ffh (LU699_14970): signal recognition particle protein [K03106; EC 3.6.5.4]
- ffs (LU699_15415): signal recognition particle sRNA small type [K01983]
- ftsY (LU699_13905): signal recognition particle-docking protein FtsY [K03110]
- tatA (LU699_09875): Sec-independent protein translocase subunit TatA [K03116]
- tatB (LU699_09870): Sec-independent protein translocase protein TatB [K03117]
- tatC (LU699_09865): twin-arginine translocase subunit TatC [K03118]
- lepB (LU699_00680): signal peptidase I [K03100; EC 3.4.21.89]
- lepB (LU699_04340): signal peptidase I [K03100; EC 3.4.21.89]
- lspA (LU699_14905): signal peptidase II [K03101; EC 3.4.23.36]
